AGORA2 Yersinia frederiksenii ATCC 33641: Pentose and glucuronate interconversions
Organism: Yersinia frederiksenii ATCC 33641
18 reactions and 26 genes.

1. arabinose-5-phosphate isomerase (A5PISO), EC 5.3.1.13
   D-ribulose 5-phosphate(2-) <=> D-Arabinose 5-phosphate  (cytosol)
   Genes: g.1009.peg.2595 or (g.1009.peg.4158 or g.1009.peg.4118)
   MetaNetX MNXR300

2. D-arabitol dehydrogenase (ABTDG), EC 1.1.1.11
   D-Arabitol + NAD+ <=> H+ + NADH + D-xylulose  (cytosol)
   Genes: g.1009.peg.744 or g.1009.peg.744
   MetaNetX MNXR81453

3. xylose isomerase (XYLI1), EC 5.3.1.5
   aldehydo-D-xylose <=> D-xylulose  (cytosol)
   Genes: g.1009.peg.1781 or g.1009.peg.2040
   MetaNetX MNXR93714

4. L-arabinose isomerase (ARAI), EC 5.3.1.4
   L-arabinose <=> L-Ribulose  (cytosol)
   Genes: g.1009.peg.2739 or (g.1009.peg.3048 or g.1009.peg.2408 or g.1009.peg.3625)
   MetaNetX MNXR5440

5. D ribose aldose ketose isomerase (DRIBI)
   D-ribose <=> D-ribulose  (cytosol)
   Genes: g.1009.peg.2440
   MetaNetX MNXR71594

6. glucuronate isomerase (D-glucuronate) (GUI1), EC 5.3.1.12
   D-glucuronate <=> D-Fructuronate  (cytosol)
   Genes: g.1009.peg.3560
   MetaNetX MNXR2849

7. Mannonate oxidoreductase (MANAO), EC 1.1.1.57
   D-Mannonate + NAD+ <=> D-Fructuronate + H+ + NADH  (cytosol)
   Genes: g.1009.peg.895 or g.1009.peg.781
   MetaNetX MNXR3421

8. glucuronate isomerase (D-galacturonate) (GUI2), EC 5.3.1.12
   D-Galacturonate <=> D-Tagaturonate  (cytosol)
   Genes: g.1009.peg.3560
   MetaNetX MNXR84894

9. tagaturonate reductase (TAGURr), EC 1.1.1.58
   D-Altronate + NAD+ <=> H+ + NADH + D-Tagaturonate  (cytosol)
   Genes: g.1009.peg.3390
   MetaNetX MNXR4977

10. lacaldehyde reductase (R-propane-1,2-diol forming) (LCARR), EC 1.1.1.77
   H+ + (R)-lactaldehyde + NADH <=> (R)-propane-1,2-diol + NAD+  (cytosol)
   Genes: g.1009.peg.1872
   MetaNetX MNXR30684

11. Lacaldehyde reductase (R-propane-1,2-diol forming), NADPH (LCARRy), EC 1.1.1.21
   H+ + (R)-lactaldehyde + NADPH <=> (R)-propane-1,2-diol + NADP+  (cytosol)
   Genes: g.1009.peg.3981
   MetaNetX MNXR15079

12. D-mannonate hydrolyase (MNNH), EC 4.2.1.8
   D-Mannonate => 2-Dehydro-3-deoxy-D-gluconate + H2O  (cytosol)
   Genes: g.1009.peg.615
   MetaNetX MNXR3617

13. 2-dehydro-3-deoxygluconokinase (DDGLK), EC 2.7.1.178, 2.7.1.45
   2-Dehydro-3-deoxy-D-gluconate + ATP => 2-Dehydro-3-deoxy-D-gluconate 6-phosphate + ADP + H+  (cytosol)
   Genes: 349966.3.peg.1229

14. ATP:D-ribulose-5-phosphate 1-phosphotransferase (PRKIN), EC 2.7.1.19
   ATP + D-ribulose 5-phosphate(2-) <=> ADP + H+ + D-Ribulose 1,5-bisphosphate  (cytosol)
   Genes: g.1009.peg.1406
   MetaNetX MNXR8268

15. L-ribulose-5-phosphate 3-epimerase (RB5PE), EC 5.1.3.22, 5.-.-.-
   L-Ribulose 5-phosphate <=> L-Xylulose 5-phosphate  (cytosol)
   Genes: 349966.5.2443_38.peg or 349966.5.3720_38.peg
   MetaNetX MNXR5347

16. L-ribulose-phosphate 4-epimerase (RBP4E), EC 5.1.3.4
   L-Ribulose 5-phosphate <=> D-xylulose 5-phosphate(2-)  (cytosol)
   Genes: g.1009.peg.3612
   MetaNetX MNXR4588

17. Rhamnulokinase (RMK2), EC 2.7.1.5
   ATP + L-xylulose <=> ADP + H+ + L-Xylulose 1-phosphate  (cytosol)
   Genes: g.1009.peg.1683
   MetaNetX MNXR73818

18. UDPglucoseNAD+ oxidoreductase (UDPGDr), EC 1.1.1.22
   H2O + 2 NAD+ + UDPglucose <=> 3 H+ + 2 NADH + UDP-D-glucuronate  (cytosol)
   Genes: g.1009.peg.2435 or g.1009.peg.2626
   MetaNetX MNXR70030

Genes: g.1009.peg.2595, g.1009.peg.4158, g.1009.peg.4118, g.1009.peg.744, g.1009.peg.2739, g.1009.peg.3048, g.1009.peg.2408, g.1009.peg.3625, 349966.3.peg.1229, g.1009.peg.2440, g.1009.peg.3560, g.1009.peg.1872, g.1009.peg.3981, g.1009.peg.895, g.1009.peg.781, g.1009.peg.615, g.1009.peg.1406, 349966.5.2443_38.peg, 349966.5.3720_38.peg, g.1009.peg.3612, g.1009.peg.1683, g.1009.peg.3390, g.1009.peg.2435, g.1009.peg.2626, g.1009.peg.1781, g.1009.peg.2040